One subsystem of KBase model GCF_000014245.1, a genome-scale metabolic model of Chelativorans sp. BNC1: 6 reactions and 13 genes.
The model file names no subsystems; reactions are grouped by the subsystem or pathway that their identifiers have in BiGG, VMH, KEGG or MetaCyc, so a group may be only a fragment of its pathway.

1. nitrite transport in via proton symport, reversible
   H+ [extracellular space] + Nitrite [extracellular space] ⇌ H+ [cytosol] + Nitrite [cytosol]
   Genes: MESO_RS09105

2. Cadmium-translocating P-type ATPase, EC 3.6.3.3, 3.6.3.46, 3.A.3.-.-
   H2O [cytosol] + ATP [cytosol] + Cd2+ [cytosol] → ADP [cytosol] + Phosphate [cytosol] + H+ [cytosol] + Cd2+ [extracellular space]
   Genes: MESO_RS01645 and MESO_RS00130 and MESO_RS16195 and MESO_RS00530 and MESO_RS15280

3. phosphate-transporting ATPase, EC 3.6.3.27, 3.A.1.7.-, 7.3.2.1
   H2O [cytosol] + ATP [cytosol] + Phosphate [extracellular space] ⇌ ADP [cytosol] + 2 Phosphate [cytosol] + H+ [cytosol]
   Genes: MESO_RS17590 and MESO_RS17580 and MESO_RS17575 and MESO_RS17585

4. zinc transport via ABC system, EC 3.A.1.15.-, 7.2.2.s
   H2O [cytosol] + ATP [cytosol] + Zn2+ [extracellular space] → ADP [cytosol] + Phosphate [cytosol] + Zn2+ [cytosol] + H+ [cytosol]
   Genes: MESO_RS22040 and MESO_RS22030 and MESO_RS22035

5. ATP phosphohydrolase (ferric-ion-transporting), EC 3.6.3.30, 7.2.2.e
   H2O [cytosol] + ATP [cytosol] + fe3 [extracellular space] → ADP [cytosol] + Phosphate [cytosol] + H+ [cytosol] + fe3 [cytosol]

6. Mercury (Hg+2) ABC transporter
   H2O [cytosol] + ATP [cytosol] + Hg2+ [cytosol] → ADP [cytosol] + Phosphate [cytosol] + H+ [cytosol] + Hg2+ [extracellular space]
   Genes: MESO_RS01645 and MESO_RS00130 and MESO_RS16195 and MESO_RS00530 and MESO_RS15280

Genes: MESO_RS09105, MESO_RS01645, MESO_RS00130, MESO_RS16195, MESO_RS00530, MESO_RS15280, MESO_RS17590, MESO_RS17580, MESO_RS17575, MESO_RS17585, MESO_RS22040, MESO_RS22030, MESO_RS22035

Subsystem: Inorganic Ion Transport and Metabolism